One subsystem of AGORA2 Bacillus sp 7 6 55CFAA CT2, a genome-scale metabolic model of Bacillus sp 7 6 55CFAA CT2, version 2.01: 11 reactions and 12 genes.

reaction | equation | compartment | EC | gene rule | PMID
adenylsuccinate lyase | N6-(1,2-Dicarboxyethyl)-AMP ⇌ AMP + Fumarate | cytosol | 4.3.2.2 | HMPREF1014_RS24675 | -
adenylosuccinate lyase | (S)-2-[5-Amino-1-(5-phospho-D-ribosyl)imidazole-4-carboxamido]succinate ⇌ 5-Amino-1-(5-Phospho-D-ribosyl)imidazole-4-carboxamide + Fumarate | cytosol | 4.3.2.2 | HMPREF1014_RS24675 | -
Phosphoribosylaminoimidazolecarboxamide Formyltransferase | 10-Formyltetrahydrofolate + 5-Amino-1-(5-Phospho-D-ribosyl)imidazole-4-carboxamide ⇌ 5-Formamido-1-(5-phospho-D-ribosyl)imidazole-4-carboxamide + 5,6,7,8-Tetrahydrofolate | cytosol | 2.1.2.3 | HMPREF1014_RS24715 and HMPREF1014_RS24715 | -
IMP Cyclohydrolase | H2O + IMP ⇌ 5-Formamido-1-(5-phospho-D-ribosyl)imidazole-4-carboxamide | cytosol | 2.1.2.3, 3.5.4.10 | HMPREF1014_RS24715 and HMPREF1014_RS24715 | -
Glutamine Phosphoribosyldiphosphate Amidotransferase | L-glutamine + H2O + 5-Phospho-alpha-D-ribose 1-diphosphate → L-glutamate + Diphosphate + 5-Phospho-beta-D-ribosylamine | cytosol | 2.4.2.14 | HMPREF1014_RS24700 | -
phosphoribosylglycinamide synthetase | ATP + Glycine + 5-Phospho-beta-D-ribosylamine → ADP + N1-(5-Phospho-D-ribosyl)glycinamide + H+ + phosphate | cytosol | 6.3.4.13 | HMPREF1014_RS24720 | -
phosphoribosylglycinamide formyltransferase, irreversible | 10-Formyltetrahydrofolate + N1-(5-Phospho-D-ribosyl)glycinamide → N2-Formyl-N1-(5-phospho-D-ribosyl)glycinamide + H+ + 5,6,7,8-Tetrahydrofolate | cytosol | 2.1.2.2 | HMPREF1014_RS24710 | -
Phosphoribosylformylglycinamidine Synthase | ATP + N2-Formyl-N1-(5-phospho-D-ribosyl)glycinamide + L-glutamine + H2O → ADP + 2-(Formamido)-N1-(5-phospho-D-ribosyl)acetamidine + L-glutamate + H+ + phosphate | cytosol | 6.3.5.3 | HMPREF1014_RS24695 and HMPREF1014_RS24690 and HMPREF1014_RS24685 | -
phosphoribosylaminoimidazole synthase | ATP + 2-(Formamido)-N1-(5-phospho-D-ribosyl)acetamidine → ADP + 5-amino-1-(5-phospho-D-ribosyl)imidazole + 2 H+ + phosphate | cytosol | 6.3.3.1 | HMPREF1014_RS24705 | -
Phosphoribosylaminoimidazole carboxylase | 5-amino-1-(5-phospho-D-ribosyl)imidazole + ATP + Bicarbonate → 5-amino-1-(5-phospho-D-ribosyl)imidazole-4-carboxylate + ADP + H+ + phosphate | cytosol | 4.1.1.21 | HMPREF1014_RS24670 and HMPREF1014_RS24665 | -
phosphoribosylaminoimidazolesuccinocarboxamide synthase | 5-amino-1-(5-phospho-D-ribosyl)imidazole-4-carboxylate + L-aspartate + ATP → (S)-2-[5-Amino-1-(5-phospho-D-ribosyl)imidazole-4-carboxamido]succinate + ADP + H+ + phosphate | cytosol | 6.3.2.6 | HMPREF1014_RS24680 | -

Subsystem: Purine synthesis